Organism: Phytophthora sojae strain P6497. Proteins placed by automatic annotation (unreviewed entries).

Sub-pathway: 5-amino-1-(5-phospho-D-ribosyl)imidazole-4-carboxylate from 5-amino-1-(5-phospho-D-ribosyl)imidazole (carboxylase route)
Step 1 of 1: phosphoribosylaminoimidazole carboxylase (EC 4.1.1.21). Genes: PHYSODRAFT_510589 (G4ZRQ2)
  5-amino-1-(5-phospho-D-ribosyl)imidazole-4-carboxylate + H(+) = 5-amino-1-(5-phospho-beta-D-ribosyl)imidazole + CO2 [RHEA:10792]

Sub-pathway: 5-amino-1-(5-phospho-D-ribosyl)imidazole-4-carboxamide from 5-amino-1-(5-phospho-D-ribosyl)imidazole-4-carboxylate
Step 1 of 2: phosphoribosylaminoimidazolesuccinocarboxamide synthase (EC 6.3.2.6). Genes: PHYSODRAFT_513619 (G4ZV45)
  5-amino-1-(5-phospho-D-ribosyl)imidazole-4-carboxylate + L-aspartate + ATP = (2S)-2-[5-amino-1-(5-phospho-beta-D-ribosyl)imidazole-4-carboxamido]succinate + ADP + phosphate + 2 H(+) [RHEA:22628]
Step 2 of 2: adenylosuccinate lyase (EC 4.3.2.2). Genes: PHYSODRAFT_325085 (G4YZ54)
  N(6)-(1,2-dicarboxyethyl)-AMP = fumarate + AMP [RHEA:16853]
  (2S)-2-[5-amino-1-(5-phospho-beta-D-ribosyl)imidazole-4-carboxamido]succinate = 5-amino-1-(5-phospho-beta-D-ribosyl)imidazole-4-carboxamide + fumarate [RHEA:23920]

Sub-pathway: N(1)-(5-phospho-D-ribosyl)glycinamide from 5-phospho-alpha-D-ribose 1-diphosphate
Step 1 of 2: amidophosphoribosyltransferase (EC 2.4.2.14). Genes: PHYSODRAFT_353517 (G4YPM8)
  5-phospho-beta-D-ribosylamine + L-glutamate + diphosphate = 5-phospho-alpha-D-ribose 1-diphosphate + L-glutamine + H2O [RHEA:14905]

Not placed at a step:
Other members. Genes: PHYSODRAFT_285180 (G4YYZ0), PHYSODRAFT_544320 (G4ZHP9), PHYSODRAFT_546417 (G4ZNA3), PHYSODRAFT_454155 (G4ZPR5)

Pathway: IMP biosynthesis via de novo pathway (purine metabolism) in Phytophthora sojae strain P6497.
